Organism: Bifidobacterium stellenboschense. Proteins placed by automatic annotation (unreviewed entries).

Sub-pathway: 2-amino-4-hydroxy-6-hydroxymethyl-7,8-dihydropteridine diphosphate from 7,8-dihydroneopterin triphosphate
Step 4 of 4: 2-amino-4-hydroxy-6-hydroxymethyldihydropteridine diphosphokinase (EC 2.7.6.3); dihydroneopterin aldolase (EC 4.1.2.25). Genes: BSTEL_1429 (A0A087E0J9)
  6-hydroxymethyl-7,8-dihydropterin + ATP = (7,8-dihydropterin-6-yl)methyl diphosphate + AMP + H(+) [RHEA:11412]
  7,8-dihydroneopterin = 6-hydroxymethyl-7,8-dihydropterin + glycolaldehyde [RHEA:10540]

Sub-pathway: 7,8-dihydrofolate from 2-amino-4-hydroxy-6-hydroxymethyl-7,8-dihydropteridine diphosphate and 4-aminobenzoate
Step 1 of 2: dihydropteroate synthase (EC 2.5.1.15). Genes: BSTEL_1430 (A0A087E0K0)
  (7,8-dihydropterin-6-yl)methyl diphosphate + 4-aminobenzoate = 7,8-dihydropteroate + diphosphate [RHEA:19949]

Not placed at a step:
Other members. Genes: BSTEL_1447 (A0A087E0L7)

Pathway: tetrahydrofolate biosynthesis (cofactor biosynthesis) in Bifidobacterium stellenboschense.
